Organism: Aspergillus sclerotialis. Proteins placed by automatic annotation (unreviewed entries).

Other members. Genes: PHISCL_04505 (A0A3A2ZIS4)

Pathway: L-alanine degradation via transaminase pathway (amino-acid degradation) in Aspergillus sclerotialis.
